One subsystem of EMBL GEMs Mycobacterium malmesburyense WCM 7299, a genome-scale metabolic model of Mycobacterium malmesburyense WCM 7299: 4 reactions and 2 genes.
The model file names no subsystems; reactions are grouped by the subsystem or pathway that their identifiers have in BiGG, VMH, KEGG or MetaCyc, so a group may be only a fragment of its pathway.

reaction | equation | compartment | EC | gene rule | PMID
5 carboxymethyl 2 hydroxymuconate delta isomerase | 5-Carboxymethyl-2-hydroxymuconate -> 5-Carboxy-2-oxohept-3-enedioate | cytosol | 5.3.3.10 | - | -
5 carboxy 2 oxohept 3 enedioate decarboxylation | H+ + 5-Carboxy-2-oxohept-3-enedioate -> CO2 + 2-Hydroxyhepta-2-4-dienedioate | cytosol | - | - | -
2-hydroxyhepta-2,4-diene-1,7-dioate isomerase | 2-Hydroxyhepta-2-4-dienedioate <-> 2-Oxohept-3-ene-1,7-dioate | cytosol | - | WP_090339453.1 | -
2-oxo-hept-3-ene-1,7-dioate hydratase | H2O + 2-Oxohept-3-ene-1,7-dioate -> 2,4-Dihydroxyhept-2-enedioate | cytosol | 4.2.1.- | WP_090340131.1 | -

Subsystem: Tyrosine metabolism